Pathway: Lysine degradation - Brassica rapa (field mustard)
KEGG pathway brp00310
Organism: Brassica rapa (field mustard) (Eukaryotes > Plants > Eudicots > Mustard family)
The steps and any description are KEGG's general ones. This genome's genes are matched to them by orthology.
Class: Metabolism > Amino acid metabolism

[Reactions]
- Crotonoyl-CoA => (S)-3-Hydroxybutanoyl-CoA. (S)-3-Hydroxybutanoyl-CoA <=> Crotonoyl-CoA + H2O (R03026, EC 4.2.1.17). Catalysed by enoyl-CoA hydratase: 103860839.
- Acetoacetyl-CoA => Acetyl-CoA. 2 Acetyl-CoA <=> CoA + Acetoacetyl-CoA (R00238, EC 2.3.1.9). Catalysed by acetyl-CoA C-acetyltransferase: 103854526, 103874937, 103837242, 103839509.
- L-Lysine => N6-(L-1,3-Dicarboxypropyl)-L-lysine. N6-(L-1,3-Dicarboxypropyl)-L-lysine + NADP+ + H2O <=> L-Lysine + 2-Oxoglutarate + NADPH + H+ (R00716, EC 1.5.1.8). Catalysed by alpha-aminoadipic semialdehyde synthase: 103849713, 103862218.
- N6-(L-1,3-Dicarboxypropyl)-L-lysine <=> L-2-Aminoadipate 6-semialdehyde. N6-(L-1,3-Dicarboxypropyl)-L-lysine + NAD+ + H2O <=> L-Glutamate + L-2-Aminoadipate 6-semialdehyde + NADH + H+ (R02313, EC 1.5.1.9). Catalysed by alpha-aminoadipic semialdehyde synthase: 103849713, 103862218.
- L-2-Aminoadipate 6-semialdehyde => L-2-Aminoadipate. L-2-Aminoadipate 6-semialdehyde + NAD+ + H2O <=> L-2-Aminoadipate + NADH + H+ (R03102, EC 1.2.1.31). Catalysed by aldehyde dehydrogenase family 7 member A1: 103832634.
- L-2-Aminoadipate 6-semialdehyde => L-2-Aminoadipate. L-2-Aminoadipate 6-semialdehyde + NADP+ + H2O <=> L-2-Aminoadipate + NADPH + H+ (R03103, EC 1.2.1.31). Catalysed by aldehyde dehydrogenase family 7 member A1: 103832634.
- [Dihydrolipoyllysine-residue succinyltransferase] S-glutaryldihydrolipoyllysine => Glutaryl-CoA. Glutaryl-CoA + Enzyme N6-(dihydrolipoyl)lysine <=> CoA + [Dihydrolipoyllysine-residue succinyltransferase] S-glutaryldihydrolipoyllysine (R02571, EC 2.3.1.61). Catalysed by 2-oxoglutarate dehydrogenase E2 component (dihydrolipoamide succinyltransferase): 103844953, 103836205, 103857007, 103851907.
- Enzyme N6-(dihydrolipoyl)lysine => Enzyme N6-(lipoyl)lysine. Enzyme N6-(dihydrolipoyl)lysine + NAD+ <=> Enzyme N6-(lipoyl)lysine + NADH + H+ (R07618, EC 1.8.1.4). Catalysed by dihydrolipoyl dehydrogenase: 103869701, 103870046, 103871503, 103859689, 103860832.
- L-Pipecolate => (S)-2,3,4,5-Tetrahydropyridine-2-carboxylate. L-Pipecolate + Oxygen <=> (S)-2,3,4,5-Tetrahydropyridine-2-carboxylate + Hydrogen peroxide (R02204, EC 1.5.3.7). Catalysed by sarcosine oxidase / L-pipecolate oxidase: LOC103864562 (103864562).
- Protein lysine => Protein N6-methyl-L-lysine. Protein lysine + S-Adenosyl-L-methionine <=> Protein N6-methyl-L-lysine + S-Adenosyl-L-homocysteine (R03875, EC 2.1.1.354, 2.1.1.355, 2.1.1.356, 2.1.1.357, 2.1.1.368, 2.1.1.369, 2.1.1.60). Catalysed by [histone H3]-lysine9 N-trimethyltransferase EHMT: 103867384, 103841329, 103865258, 103856044, 103864378; [histone H3]-lysine4/36 N-trimethyltransferase SMYD: 103845906; [histone H3]-lysine27 N-trimethyltransferase EZH2: 103836786, 103864466; [histone H3]-lysine36 N-dimethyltransferase SETMAR: 103855179; calmodulin-lysine N-methyltransferase: 103871480; [histone H3]-lysine4 N-trimethyltransferase ATXR3: LOC103871033 (103871033), LOC103868359 (103868359); [histone H3]-lysine9 N-dimethyltransferase: LOC103847241 (103847241), LOC103855596 (103855596); [histone H3]-lysine27 N-methyltransferase: 103874302, 103847232.
- Protein N6-methyl-L-lysine => Protein N6,N6-dimethyl-L-lysine. S-Adenosyl-L-methionine + Protein N6-methyl-L-lysine <=> S-Adenosyl-L-homocysteine + Protein N6,N6-dimethyl-L-lysine (R04866, EC 2.1.1.354, 2.1.1.355, 2.1.1.356, 2.1.1.357, 2.1.1.368, 2.1.1.60). Catalysed by [histone H3]-lysine9 N-trimethyltransferase EHMT: 103867384, 103841329, 103865258, 103856044, 103864378; [histone H3]-lysine4/36 N-trimethyltransferase SMYD: 103845906; [histone H3]-lysine27 N-trimethyltransferase EZH2: 103836786, 103864466; [histone H3]-lysine36 N-dimethyltransferase SETMAR: 103855179; calmodulin-lysine N-methyltransferase: 103871480; [histone H3]-lysine4 N-trimethyltransferase ATXR3: LOC103871033, LOC103868359; [histone H3]-lysine9 N-dimethyltransferase: LOC103847241, LOC103855596.
- Protein N6,N6-dimethyl-L-lysine => Protein N6,N6,N6-trimethyl-L-lysine. S-Adenosyl-L-methionine + Protein N6,N6-dimethyl-L-lysine <=> S-Adenosyl-L-homocysteine + Protein N6,N6,N6-trimethyl-L-lysine (R04867, EC 2.1.1.354, 2.1.1.355, 2.1.1.356, 2.1.1.60). Catalysed by [histone H3]-lysine9 N-trimethyltransferase EHMT: 103867384, 103841329, 103865258, 103856044, 103864378; [histone H3]-lysine4/36 N-trimethyltransferase SMYD: 103845906; [histone H3]-lysine27 N-trimethyltransferase EZH2: 103836786, 103864466; calmodulin-lysine N-methyltransferase: 103871480; [histone H3]-lysine4 N-trimethyltransferase ATXR3: LOC103871033, LOC103868359.
- 4-Trimethylammoniobutanal => 4-Trimethylammoniobutanoate. 4-Trimethylammoniobutanal + NAD+ + H2O <=> 4-Trimethylammoniobutanoate + NADH + H+ (R03283, EC 1.2.1.3). Catalysed by aldehyde dehydrogenase (NAD+): 103868729, 103840237, 103869258, 103833133, 103835648, 103834979, 103873180, 103873557, 103840735, 103862462; aldehyde dehydrogenase family 7 member A1: 103832634.
